EMBL GEMs Erwinia toletana DAPP PG 735: Pyrimidine metabolism
Organism: Erwinia toletana DAPP PG 735
3 reactions and 2 genes.
The model file names no subsystems; reactions are grouped by the subsystem or pathway that their identifiers have in BiGG, VMH, KEGG or MetaCyc, so a group may be only a fragment of its pathway.

- Cytidine + ITP → CMP + H+ + IDP in the cytosol. ITP:cytidine 5'-phosphotransferase (EC 2.7.1.48), encoded by WP_017803017.1.
- H2O + UTP → H+ + Phosphate + UDP in the cytosol. Nucleoside-triphosphatase (UTP) (EC 3.6.1.5), encoded by WP_017803121.1.
- ITP + Uridine → H+ + IDP + UMP in the cytosol. Uridine kinase (ITP:Uridine) (EC 2.7.1.48), encoded by WP_017803017.1.

Genes: WP_017803017.1, WP_017803121.1